EMBL GEMs Rubidibacter lacunae KORDI 51 2: Alternate Carbon Metabolism
Organism: Rubidibacter lacunae KORDI 51 2
45 reactions and 37 genes.
The model file names no subsystems; reactions are grouped by the subsystem or pathway that their identifiers have in BiGG, VMH, KEGG or MetaCyc, so a group may be only a fragment of its pathway.

1. S-Propane-1,2-diol facilitated transport (12PPDt)
   (S)-Propane-1,2-diol [extracellular space] <-> (S)-Propane-1,2-diol [cytosol]

2. Lacaldehyde reductase (S-propane-1,2-diol forming) (LCARS), EC 1.1.1.77
   H+ + L-Lactaldehyde + NADH <-> (S)-Propane-1,2-diol + NAD+  (cytosol)
   Genes: WP_051358001.1

3. N-acetylmuramate 6-phosphate hydrolase (ACM6PH), EC 4.2.1.126
   N-acetylmuramate 6-phosphate + H2O -> N-Acetyl-D-glucosamine 6-phosphate + D-Lactate  (cytosol)
   Genes: WP_022608738.1

4. N-acetylmannosamine 6-phosphate epimerase (AMANAPEr), EC 5.1.3.9
   N-Acetyl-D-mannosamine 6-phosphate <-> N-Acetyl-D-glucosamine 6-phosphate  (cytosol)

5. Adenosine hydrolase (ADNUC), EC 3.2.2.8
   Adenosine + H2O -> Adenine + D-Ribose  (cytosol)
   Genes: WP_022605521.1

6. Ribokinase (RBK), EC 2.7.1.15
   ATP + D-Ribose -> ADP + H+ + Alpha-D-Ribose 5-phosphate  (cytosol)
   Genes: WP_022605672.1 or WP_022606930.1

7. Phosphopentomutase (PPM), EC 5.4.2, 5.4.2.2, 5.4.2.7
   Alpha-D-Ribose 1-phosphate <-> Alpha-D-Ribose 5-phosphate  (cytosol)
   Genes: WP_022607534.1 or WP_022608668.1

8. Alcohol dehydrogenase (glycerol) (ALCD19), EC 1.1.1.72
   D-Glyceraldehyde + H+ + NADH <-> Glycerol + NAD+  (cytosol)

9. Glycerol dehydrogenase (GLYCDx), EC 1.1.1.6
   Glycerol + NAD+ -> Dihydroxyacetone + H+ + NADH  (cytosol)
   Genes: WP_022608807.1

10. Glycerol kinase (GLYK), EC 2.7.1.30
   ATP + Glycerol -> ADP + Glycerol 3-phosphate + H+  (cytosol)
   Genes: WP_084202414.1

11. N-acetyl-D-mannosamine kinase (AMANK), EC 2.7.1.60
   N-Acetyl-D-mannosamine + ATP -> N-Acetyl-D-mannosamine 6-phosphate + ADP + H+  (cytosol)

12. L-fucose isomerase (ARABDI), EC 5.3.1.3
   D Arabinose <-> D-Ribulose  (cytosol)
   Genes: WP_051358044.1

13. Arginine deiminase (ARGDr), EC 3.5.3.6
   L-Arginine + H2O -> L-Citrulline + Ammonium  (cytosol)
   Genes: WP_022604928.1

14. Cytidine hydrolase (CYTDH), EC 3.2.2.8
   Cytidine + H2O -> Cytosine + D-Ribose  (cytosol)
   Genes: WP_022605521.1

15. D(-)-tartrate dehydratase (DTARTD), EC 4.2.1.81
   D-tartrate -> H2O + Oxaloacetate  (cytosol)
   Genes: WP_022608553.1

16. Fructose-1-phosphate kinase (FRUK), EC 2.7.1.56
   ATP + D-Fructose 1-phosphate -> ADP + D-Fructose 1,6-bisphosphate + H+  (cytosol)

17. D-galactose 1-phosphatase (GAL1PPpp), EC 3.1.3.94
   Alpha-D-Galactose 1-phosphate + H2O -> D-Galactose + Phosphate  (periplasm)
   Genes: WP_022607393.1

18. Galactokinase (GALKr), EC 2.7.1.6
   ATP + D-Galactose <-> ADP + Alpha-D-Galactose 1-phosphate + H+  (cytosol)

19. UDPglucose--hexose-1-phosphate uridylyltransferase (UGLT), EC 2.7.7.12
   Alpha-D-Galactose 1-phosphate + UDPglucose <-> D-Glucose 1-phosphate + UDPgalactose  (cytosol)

20. Maltodextrin phosphorylase (maltopentaose) (MLTP1), EC 2.4.1.1
   Maltopentaose + Phosphate <-> D-Glucose 1-phosphate + Maltotetraose  (cytosol)

21. Phosphoglucomutase (PGMT), EC 5.4.2.5
   D-Glucose 1-phosphate <-> D-Glucose 6-phosphate  (cytosol)
   Genes: WP_022603871.1 or WP_022607534.1 or WP_022608612.1

22. Maltodextrin glucosidase (maltotetraose) (MLTG2)
   H2O + Maltotetraose -> D-Glucose + Maltotriose  (cytosol)
   Genes: WP_022609396.1

23. Maltodextrin glucosidase (maltotriose) (MLTG1), EC 3.2.1.20
   H2O + Maltotriose -> D-Glucose + Maltose  (cytosol)
   Genes: WP_022609396.1

24. Maltose trehalose isomerase (MTI), EC 5.4.99.16
   Trehalose <-> Maltose  (cytosol)

25. UDPglucose 4-epimerase (UDPG4E), EC 5.1.3.2
   UDPglucose <-> UDPgalactose  (cytosol)
   Genes: WP_022606152.1 or WP_022607065.1 or WP_022607573.1 or WP_022608039.1 or WP_040656584.1

26. Galactitol-1-phosphate dehydrogenase (GLTPD), EC 1.1.1.251, 1.1.1.
   Galactitol 1-phosphate + NAD+ <-> H+ + NADH + D-Tagatose 6-phosphate  (cytosol)

27. Phosphofructokinase (PFK_2), EC 2.7.1.56
   ATP + D-Tagatose 6-phosphate -> ADP + H+ + D-Tagatose 1,6-biphosphate  (cytosol)
   Genes: WP_022609018.1

28. Tagatose-bisphosphate aldolase (TGBPA), EC 4.1.2.40
   D-Tagatose 1,6-biphosphate <-> Dihydroxyacetone phosphate + Glyceraldehyde 3-phosphate  (cytosol)

29. Hydroxypyruvate isomerase (HPYRI), EC 5.3.1.22
   Hydroxypyruvate <-> 2-Hydroxy-3-oxopropanoate  (cytosol)

30. Hydroxypyruvate reductase (NADH) (HPYRRx), EC 1.1.1.81
   H+ + Hydroxypyruvate + NADH -> (R)-Glycerate + NAD+  (cytosol)
   Genes: WP_022603669.1 or WP_022606226.1 or WP_022609052.1

31. Hydroxypyruvate reductase (NADPH) (HPYRRy), EC 1.1.1.81
   H+ + Hydroxypyruvate + NADPH -> (R)-Glycerate + NADP+  (cytosol)
   Genes: WP_022606226.1

32. Lactaldehyde dehydrogenase (LCADi), EC 1.2.1.22
   H2O + L-Lactaldehyde + NAD+ -> 2 H+ + L-Lactate + NADH  (cytosol)

33. Maltodextrin glucosidase (maltoheptaose) (MLTG5), EC 3.2.1.20
   H2O + Maltoheptaose -> D-Glucose + Maltohexaose  (cytosol)
   Genes: WP_022609396.1

34. Maltodextrin glucosidase (maltohexaose) (MLTG4), EC 3.2.1.20
   H2O + Maltohexaose -> D-Glucose + Maltopentaose  (cytosol)
   Genes: WP_022609396.1

35. Maltodextrin glucosidase (maltopentaose) (MLTG3), EC 3.2.1.74
   H2O + Maltopentaose -> D-Glucose + Maltotetraose  (cytosol)
   Genes: WP_022609396.1

36. Methylmalonyl-CoA mutase (MMM)
   Succinyl-CoA -> (S)-Methylmalonyl-CoA  (cytosol)

37. Phosphoglycolate phosphatase (PGLYCP), EC 3.1.3.18
   2-Phosphoglycolate + H2O -> Glycolate + Phosphate  (cytosol)
   Genes: WP_022606028.1 or WP_022608829.1 or WP_040654667.1 or WP_051358266.1

38. Phosphomannomutase (PMANM), EC 5.4.2.8
   D-Mannose 1-phosphate <-> D-Mannose 6-phosphate  (cytosol)
   Genes: WP_022608864.1 or WP_022609300.1

39. Mannose-6-phosphate isomerase (MAN6PI), EC 5.3.1.8
   D-Mannose 6-phosphate <-> D-Fructose 6-phosphate  (cytosol)
   Genes: WP_022604496.1 or WP_022608347.1 or WP_022609145.1

40. Phosphopentomutase 2 (deoxyribose) (PPM2), EC 5.4.2.7
   2-Deoxy-D-ribose 1-phosphate <-> 2-Deoxy-D-ribose 5-phosphate  (cytosol)

41. Deoxyribose-phosphate aldolase (DRPA), EC 4.1.2.4
   2-Deoxy-D-ribose 5-phosphate -> Acetaldehyde + Glyceraldehyde 3-phosphate  (cytosol)
   Genes: WP_022606362.1

42. Aldehyde dehydrogenase (acetaldehyde, NAD) (ALDD2x), EC 1.2.1.5
   Acetaldehyde + H2O + NAD+ -> Acetate + 2 H+ + NADH  (cytosol)
   Genes: WP_051358001.1

43. Sucrose hydrolyzing enzyme (SUCR), EC 3.2.1.48
   H2O + Sucrose -> D-Fructose + D-Glucose  (cytosol)

44. Hexokinase (D-fructose:ATP) (HEX7), EC 2.7.1.4
   ATP + D-Fructose -> ADP + D-Fructose 6-phosphate + H+  (cytosol)
   Genes: WP_022605364.1 or WP_022609083.1

45. Uridine hydrolase (URIH), EC 3.2.2.3
   H2O + Uridine -> D-Ribose + Uracil  (cytosol)
   Genes: WP_022605521.1

Genes: WP_022608738.1, WP_022605521.1, WP_051358001.1, WP_051358044.1, WP_022604928.1, WP_022606362.1, WP_022608553.1, WP_022607393.1, WP_022608807.1, WP_084202414.1, WP_022605364.1, WP_022609083.1, WP_022603669.1, WP_022606226.1, WP_022609052.1, WP_022604496.1, WP_022608347.1, WP_022609145.1, WP_022609396.1, WP_022609018.1, WP_022606028.1, WP_022608829.1, WP_040654667.1, WP_051358266.1, WP_022603871.1, WP_022607534.1, WP_022608612.1, WP_022608864.1, WP_022609300.1, WP_022608668.1, WP_022605672.1, WP_022606930.1, WP_022606152.1, WP_022607065.1, WP_022607573.1, WP_022608039.1, WP_040656584.1